Upstream protein: Casc3
Organism: Mus musculus (translated from human by orthology)
Modification: phosphorylation
Evidence: text mining, prediction, high-throughput screens or automatic expansion of pathway diagrams; not curated as such by hand; the effect may be indirect
Protein name: Protein CASC3

Proteins and sites reported downstream:
1. Stat1: Tyr701 [REACH; PMID 30967527]; Ser727 [REACH; PMID 30967527]